# PEQU_16180 targets

Organism: Phalaenopsis equestris
Source: PlantRegMap

Genes with the motif in their promoter (213):
PEQU_00059 PEQU_00068 PEQU_00531 PEQU_00552 PEQU_00962 PEQU_01137 PEQU_01379 PEQU_01682 PEQU_01766 PEQU_01829 PEQU_02298 PEQU_02537 PEQU_03618 PEQU_03971 PEQU_04103 PEQU_04481 PEQU_04548 PEQU_04566 PEQU_04640 PEQU_04690 PEQU_04712 PEQU_04742 PEQU_04816 PEQU_04869 PEQU_04958
PEQU_05103 PEQU_05261 PEQU_05429 PEQU_05430 PEQU_05647 PEQU_05814 PEQU_05858 PEQU_05866 PEQU_06145 PEQU_06186 PEQU_06221 PEQU_06247 PEQU_06498 PEQU_06642 PEQU_06740 PEQU_06809 PEQU_06837 PEQU_07078 PEQU_07274 PEQU_07344 PEQU_07489 PEQU_07702 PEQU_07962 PEQU_07989 PEQU_08083
PEQU_08087 PEQU_08317 PEQU_08544 PEQU_08574 PEQU_08640 PEQU_09022 PEQU_09128 PEQU_09287 PEQU_09609 PEQU_09750 PEQU_09933 PEQU_09973 PEQU_10153 PEQU_10221 PEQU_10226 PEQU_10460 PEQU_10546 PEQU_10604 PEQU_10629 PEQU_10868 PEQU_11120 PEQU_11224 PEQU_11517 PEQU_11529 PEQU_11728
PEQU_11741 PEQU_11769 PEQU_11773 PEQU_12193 PEQU_12260 PEQU_12267 PEQU_12278 PEQU_12303 PEQU_12526 PEQU_13301 PEQU_13664 PEQU_13693 PEQU_13728 PEQU_13803 PEQU_13819 PEQU_13935 PEQU_13954 PEQU_14117 PEQU_14257 PEQU_14283 PEQU_14670 PEQU_14936 PEQU_14961 PEQU_15948 PEQU_15949
PEQU_15956 PEQU_15988 PEQU_15991 PEQU_16303 PEQU_16759 PEQU_16946 PEQU_16960 PEQU_16980 PEQU_17175 PEQU_17202 PEQU_17271 PEQU_17328 PEQU_17329 PEQU_17418 PEQU_17795 PEQU_17820 PEQU_17894 PEQU_18066 PEQU_18127 PEQU_18269 PEQU_18693 PEQU_18767 PEQU_18979 PEQU_19273 PEQU_19459
PEQU_20351 PEQU_20870 PEQU_21828 PEQU_21831 PEQU_21852 PEQU_21854 PEQU_22780 PEQU_22816 PEQU_22820 PEQU_23350 PEQU_23686 PEQU_24496 PEQU_24585 PEQU_24763 PEQU_24796 PEQU_25024 PEQU_25346 PEQU_25760 PEQU_26861 PEQU_27281 PEQU_27520 PEQU_27651 PEQU_28058 PEQU_28108 PEQU_28706
PEQU_28956 PEQU_29753 PEQU_29754 PEQU_29896 PEQU_30039 PEQU_30303 PEQU_30410 PEQU_31458 PEQU_31552 PEQU_31991 PEQU_32051 PEQU_32140 PEQU_32453 PEQU_32465 PEQU_32764 PEQU_33082 PEQU_33597 PEQU_33809 PEQU_33999 PEQU_34126 PEQU_34373 PEQU_34443 PEQU_34690 PEQU_34951 PEQU_35324
PEQU_35483 PEQU_35560 PEQU_35894 PEQU_35918 PEQU_36784 PEQU_36989 PEQU_37032 PEQU_37137 PEQU_37281 PEQU_37394 PEQU_37600 PEQU_37769 PEQU_37875 PEQU_37992 PEQU_38156 PEQU_38159 PEQU_38334 PEQU_38378 PEQU_38395 PEQU_38579 PEQU_38986 PEQU_39148 PEQU_39175 PEQU_39418 PEQU_39764
PEQU_39868 PEQU_40003 PEQU_40202 PEQU_40801 PEQU_41114 PEQU_41208 PEQU_41287 PEQU_41448 PEQU_41738 PEQU_42005 PEQU_42049 PEQU_42096 PEQU_42264
